A KEGG organism pathway
Organism: Bifidobacterium pseudocatenulatum (Prokaryotes > Bacteria > Actinomycetota > Bifidobacterium)
The steps and any description are KEGG's general ones. This genome's genes are matched to them by orthology.

## Interactions and regulation (reference wiring, genes placed by orthology)
- Key: -> activation, -| inhibition, => induced expression, =| repressed expression, --- binding, -+- dissociation, ..> indirect effect, -/- lost interaction, ... state change.
- Orthophosphate is linked to BBPC_0286 [senX3]/BBPC_0408 [senX3] (relation type not given)
- BBPC_0286 [senX3]/BBPC_0408 [senX3] -> BBPC_0287 [regX3] (phosphorylation)
- BBPC_0287 [regX3] => BBPC_0288 [pstS]; BBPC_0286 [senX3]/BBPC_0408 [senX3]
- BBPC_0647 [mtrB] -> BBPC_0646 [mtrA] (phosphorylation)
- BBPC_0646 [mtrA] => BBPC_0001 [dnaA]
- BBPC_0117 [glnD] -> BBPC_0116 [glnB]

## Genes
- BBPC_0286: two-component sensor kinase [K07768; EC 2.7.13.3]
- BBPC_0408: two-component sensor kinase [K07768; EC 2.7.13.3]
- BBPC_0287: two-component response regulator [K07776]
- BBPC_0288: phosphate ABC transporter substrate binding component [K02040]
- BBPC_0046: putative protease [K08372; EC 3.4.21.-]
- BBPC_0647: two-component sensor kinase [K07654; EC 2.7.13.3]
- BBPC_0646: two-component response regulator [K07670]
- BBPC_0001: chromosomal replication initiator protein DnaA [K02313]
- BBPC_0706: conserved hypothetical protein [K14205; EC 2.3.2.3]
- BBPC_0040: two-component response regulator [K07684]
- BBPC_0138: conserved hypothetical protein [K02283; EC 7.4.2.8]
- BBPC_0139: conserved hypothetical protein [K12510]
- BBPC_0117: uridylyltransferase [K00990; EC 2.7.7.59]
- BBPC_0116: nitrogen regulatory protein [K04751]
- BBPC_1054: glutamine synthase [K01915; EC 6.3.1.2]
- BBPC_1295: glutamine synthase [K01915; EC 6.3.1.2]
- BBPC_1317: conserved hypothetical protein [K02650]
- BBPC_1466: putative transcriptional regulator [K10914]
- BBPC_1492: conserved hypothetical protein [K25307; EC 3.1.3.48]
- BBPC_0417: phosphatase [K25307; EC 3.1.3.48]

This pathway is Two-component system - Bifidobacterium pseudocatenulatum.
KEGG pathway bpsc02020
Class: Environmental Information Processing > Signal transduction
